1,2-propanediol degradation in Tepidimicrobium xylanilyticum

Class: Polyol metabolism. Proteins placed by automatic annotation (unreviewed entries).

Member: phosphate propanoyltransferase (EC 2.3.1.222). Genes: SAMN05660923_00530 (A0A1H2SU65)
  propanoyl-CoA + phosphate = propanoyl phosphate + CoA [RHEA:28046]
